Organism: Longibacter salinarum. Proteins placed by automatic annotation (unreviewed entries).

Member: pyruvate, water dikinase (EC 2.7.9.2). Genes: CRI94_13070 (A0A2A8CX12)
  pyruvate + ATP + H2O = phosphoenolpyruvate + AMP + phosphate + 2 H(+) [RHEA:11364]
Member: glucose-6-phosphate isomerase (EC 5.3.1.9). Genes: pgi (CRI94_13725, A0A2A8CVF5)
  alpha-D-glucose 6-phosphate = beta-D-fructose 6-phosphate [RHEA:11816]
Member: triose-phosphate isomerase (EC 5.3.1.1). Genes: tpiA (CRI94_05820, A0A2A8D0X8)
  D-glyceraldehyde 3-phosphate = dihydroxyacetone phosphate [RHEA:18585]
Member: phosphoenolpyruvate carboxykinase (ATP) (EC 4.1.1.49). Genes: pckA (CRI94_12325, A0A2A8CW01), pckA (CRI94_04100, A0A2A8CZS9)
  oxaloacetate + ATP = phosphoenolpyruvate + ADP + CO2 [RHEA:18617]

Pathway: gluconeogenesis (carbohydrate biosynthesis) in Longibacter salinarum.
